MapMan bin: External stimuli response > salinity > SOS (Salt Overly Sensitive) signalling pathway > pyridoxal kinase (SOS4/SNO1)
Species: Solanum lycopersicum
Database: MapMan bin assignment (PLAZA 5.0)
Identifier: 26.6.1.3
Parent bin: External stimuli response > salinity > SOS (Salt Overly Sensitive) signalling pathway

Genes assigned to this bin (1):
- LOC101259693 (pyridoxal kinase)
